# Cd80
Organism: Mus musculus (translated from human by orthology)
Evidence: text mining, prediction, high-throughput screens or automatic expansion of pathway diagrams; not curated as such by hand
Identifier: Q00609
Protein name: T-lymphocyte activation antigen CD80

Text-mined or predicted regulation:
- Gata1 (Erythroid transcription factor) represses transcription of Cd80 [GEREDB; PMID 20405120]
- Gata3 (Trans-acting T-cell-specific transcription factor GATA-3) induces transcription of Cd80 [ExTRI; PMID 17313444]
- Irf1 (Interferon regulatory factor 1) induces transcription of Cd80 [ExTRI; PMID 19433065]
- Max (Protein max) induces transcription of Cd80 [ExTRI; PMID 21722518]
- Myc (Myc proto-oncogene protein) induces transcription of Cd80 [ExTRI; PMID 21722518]
- Relb (Transcription factor RelB) induces transcription of Cd80 [GEREDB; PMID 17442929]
- Spi1 (Transcription factor PU.1) induces transcription of Cd80 [ExTRI; PMID 21119111]
- Transcription factors without a cited paper, each regulates transcription of Cd80: Cebpa, Foxa1, Mitf, Stat1 [PAZAR, DoRothEA confidence D]; Ep300, Rad21 [ENCODE-distal]; Jun [RegNetwork, TRED, DoRothEA confidence D]